# Peroxisome - Halobacillus mangrovi
KEGG pathway hmn04146
Organism: Halobacillus mangrovi (Prokaryotes > Bacteria > Bacilli > Halobacillus)
Derived from the reference map by orthology, which does not show that the pathway is active here.
Class: Cellular Processes > Transport and catabolism

[Genes]
- HM131_05630: long-chain fatty acid--CoA ligase [K01897; EC 6.2.1.3]
- HM131_08385: long-chain fatty acid--CoA ligase [K01897; EC 6.2.1.3]
- HM131_08610: AMP-dependent synthetase [K01897; EC 6.2.1.3]
- HM131_15000: long-chain fatty acid--CoA ligase [K01897; EC 6.2.1.3]
- HM131_08200: NADP-dependent isocitrate dehydrogenase [K00031; EC 1.1.1.42]
- HM131_01630: hydroxymethylglutaryl-CoA lyase [K01640; EC 4.1.3.4]
- HM131_11160: hydroxymethylglutaryl-CoA lyase [K01640; EC 4.1.3.4]
- HM131_02510: catalase HPII [K03781; EC 1.11.1.6]
- HM131_07570: superoxide dismutase [K04565; EC 1.15.1.1]
- HM131_10995: superoxide dismutase [K04565; EC 1.15.1.1]
- HM131_17445: superoxide dismutase [K04565; EC 1.15.1.1]
- HM131_09445: superoxide dismutase [K04564; EC 1.15.1.1]
